Peptidoglycan biosynthesis in Hippea maritima DSM 10411

Class: Cell wall biogenesis. Proteins placed by automatic annotation (unreviewed entries).

Member: D-alanine--D-alanine ligase (EC 6.3.2.4). Genes: ddl (Hipma_0975, F2LW07)
  2 D-alanine + ATP = D-alanyl-D-alanine + ADP + phosphate + H(+) [RHEA:11224]
Member: UDP-N-acetylmuramate dehydrogenase (EC 1.3.1.98). Genes: murB (Hipma_0974, F2LW06)
  UDP-N-acetyl-alpha-D-muramate + NADP(+) = UDP-N-acetyl-3-O-(1-carboxyvinyl)-alpha-D-glucosamine + NADPH + H(+) [RHEA:12248]
Member: glutamate racemase (EC 5.1.1.3). Genes: murI (Hipma_1518, F2LTU8)
  L-glutamate = D-glutamate [RHEA:12813]
Member: UDP-N-acetylmuramoyl-L-alanine--D-glutamate ligase (EC 6.3.2.9). Genes: murD (Hipma_1521, F2LTV1)
  UDP-N-acetyl-alpha-D-muramoyl-L-alanine + D-glutamate + ATP = UDP-N-acetyl-alpha-D-muramoyl-L-alanyl-D-glutamate + ADP + phosphate + H(+) [RHEA:16429]
Member: UDP-N-acetylglucosamine 1-carboxyvinyltransferase (EC 2.5.1.7). Genes: murA (Hipma_0223, F2LXL4)
  phosphoenolpyruvate + UDP-N-acetyl-alpha-D-glucosamine = UDP-N-acetyl-3-O-(1-carboxyvinyl)-alpha-D-glucosamine + phosphate [RHEA:18681]
Member: UDP-N-acetylmuramate--L-alanine ligase (EC 6.3.2.8). Genes: murC (Hipma_0973, F2LW05)
  UDP-N-acetyl-alpha-D-muramate + L-alanine + ATP = UDP-N-acetyl-alpha-D-muramoyl-L-alanine + ADP + phosphate + H(+) [RHEA:23372]
Member: UDP-N-acetylmuramoyl-L-alanyl-D-glutamate--2,6-diaminopimelate ligase (EC 6.3.2.13). Genes: murE (Hipma_1524, F2LTV4)
  UDP-N-acetyl-alpha-D-muramoyl-L-alanyl-D-glutamate + meso-2,6-diaminopimelate + ATP = UDP-N-acetyl-alpha-D-muramoyl-L-alanyl-gamma-D-glutamyl-meso-2,6-diaminopimelate + ADP + phosphate + H(+) [RHEA:23676]
Member: peptidoglycan glycosyltransferase (EC 2.4.99.28). Genes: rodA (Hipma_0346, F2LTJ8), Hipma_1023 (F2LW55)
  [GlcNAc-(1->4)-Mur2Ac(oyl-L-Ala-gamma-D-Glu-L-Lys-D-Ala-D-Ala)](n)-di-trans,octa-cis-undecaprenyl diphosphate + beta-D-GlcNAc-(1->4)-Mur2Ac(oyl-L-Ala-gamma-D-Glu-L-Lys-D-Ala-D-Ala)-di-trans,octa-cis-undecaprenyl diphosphate = [GlcNAc-(1->4)-Mur2Ac(oyl-L-Ala-gamma-D-Glu-L-Lys-D-Ala-D-Ala)](n+1)-di-trans,octa-cis-undecaprenyl diphosphate + di-trans,octa-cis-undecaprenyl diphosphate + H(+) [RHEA:23708]
Member: phospho-N-acetylmuramoyl-pentapeptide-transferase (EC 2.7.8.13). Genes: mraY (Hipma_1522, F2LTV2)
  UDP-N-acetyl-alpha-D-muramoyl-L-alanyl-gamma-D-glutamyl-meso-2,6-diaminopimeloyl-D-alanyl-D-alanine + di-trans,octa-cis-undecaprenyl phosphate = di-trans,octa-cis-undecaprenyl diphospho-N-acetyl-alpha-D-muramoyl-L-alanyl-D-glutamyl-meso-2,6-diaminopimeloyl-D-alanyl-D-alanine + UMP [RHEA:28386]
Member: undecaprenyldiphospho-muramoylpentapeptide beta-N-acetylglucosaminyltransferase (EC 2.4.1.227). Genes: murG (Hipma_1004, F2LW36)
  di-trans,octa-cis-undecaprenyl diphospho-N-acetyl-alpha-D-muramoyl-L-alanyl-D-glutamyl-meso-2,6-diaminopimeloyl-D-alanyl-D-alanine + UDP-N-acetyl-alpha-D-glucosamine = di-trans,octa-cis-undecaprenyl diphospho-[N-acetyl-alpha-D-glucosaminyl-(1->4)]-N-acetyl-alpha-D-muramoyl-L-alanyl-D-glutamyl-meso-2,6-diaminopimeloyl-D-alanyl-D-alanine + UDP + H(+) [RHEA:31227]
Other members. Genes: murJ (Hipma_0813, F2LVJ9)
